Pathway: Ubiquitin mediated proteolysis - Grus americana (Whooping crane)
KEGG pathway game04120
Organism: Grus americana (Whooping crane) (Eukaryotes > Animals > Birds > other Neoaves)
Projected from a reference pathway through KEGG orthologs, so not all of it need apply to this organism.
Only part of this genome's gene assignments is listed here.
Class: Genetic Information Processing > Folding, sorting and degradation

[Genes]
* CDC34 (129197328): ubiquitin-conjugating enzyme E2 R [K02207; EC 2.3.2.23]
* UBE2R2 (129199512): ubiquitin-conjugating enzyme E2 R [K02207; EC 2.3.2.23]
* UBA52 (129197393): ubiquitin-large subunit ribosomal protein L40e [K02927]
* RPS27A (129203992): ubiquitin-small subunit ribosomal protein S27Ae [K02977]
* SKP1 (129212595): S-phase kinase-associated protein 1 [K03094]
* TRAF6 (129206658): TNF receptor-associated factor 6 [K03175; EC 2.3.2.27]
* UBA1 (129198926): ubiquitin-activating enzyme E1 [K03178; EC 6.2.1.45]
* CUL1 (129203392): cullin 1 [K03347]
* ANAPC1 (129204012): anaphase-promoting complex subunit 1 [K03348]
* ANAPC2 (129215437): anaphase-promoting complex subunit 2 [K03349]
* CDC27 (129195323): anaphase-promoting complex subunit 3 [K03350]
* ANAPC5 (129213863): anaphase-promoting complex subunit 5 [K03352]
* CDC16 (129213925): anaphase-promoting complex subunit 6 [K03353]
* ANAPC7 (129213904): anaphase-promoting complex subunit 7 [K03354]
* CDC23 (129212836): anaphase-promoting complex subunit 8 [K03355]
* ANAPC10 (129205508): anaphase-promoting complex subunit 10 [K03357]
* ANAPC11 (129214622): anaphase-promoting complex subunit 11 [K03358]
* CDC26 (129215329): anaphase-promoting complex subunit 12 [K03359]
* BTRC (129208661): F-box and WD-40 domain protein 1/11 [K03362]
* FBXW11 (129212622): F-box and WD-40 domain protein 1/11 [K03362]
* CDC20 (129209657): cell division cycle 20, cofactor of APC complex [K03363]
* FZR1 (129197199): cell division cycle 20-like protein 1, cofactor of APC complex [K03364]
* RBX1 (129200916): E3 ubiquitin-protein ligase RBX1 [K03868; EC 2.3.2.32]
* CUL3 (129209908): cullin 3 [K03869]
* CUL2 (129202179): cullin 2 [K03870]
* VHL (129211480): von Hippel-Lindau disease tumor supressor [K03871]
* ELOC (129202696): elongin-C [K03872]
* SKP2 (129199801): F-box and leucine-rich repeat protein 1 (S-phase kinase-associated protein 2) [K03875]
* SIAH1 (129212296): E3 ubiquitin-protein ligase SIAH1 [K04506; EC 2.3.2.27]
* UBE2L3 (129213657): ubiquitin-conjugating enzyme E2 L3 [K04552; EC 2.3.2.23]
* UBE2J2 (129215741): ubiquitin-conjugating enzyme E2 J2 [K04554; EC 2.3.2.23]
* UBE2G2 (129209835): ubiquitin-conjugating enzyme E2 G2 [K04555; EC 2.3.2.23]
* UBE2K (129205675): ubiquitin-conjugating enzyme (huntingtin interacting protein 2) [K04649; EC 2.3.2.23]
* SMURF1 (129213126): E3 ubiquitin ligase SMURF1/2 [K04678; EC 2.3.2.26]
* SMURF2 (129214497): E3 ubiquitin ligase SMURF1/2 [K04678; EC 2.3.2.26]
* SOCS1 (129213275): suppressor of cytokine signaling 1 [K04694]
* SOCS3 (129214819): suppressor of cytokine signaling 3 [K04696]
* PIAS1 (129210588): E3 SUMO-protein ligase PIAS1 [K04706; EC 2.3.2.-]
* CBL (129196228): E3 ubiquitin-protein ligase CBL [K04707; EC 2.3.2.27]
* XIAP (129212009): E3 ubiquitin-protein ligase XIAP [K04725; EC 2.3.2.27]
* WWP2 (129212388): NEDD4-like E3 ubiquitin-protein ligase WWP2 [K05630; EC 2.3.2.26]
* ITCH (129214019): E3 ubiquitin-protein ligase Itchy [K05632; EC 2.3.2.26]
* MDM2 (129214700): E3 ubiquitin-protein ligase Mdm2 [K06643; EC 2.3.2.27]
* UBE2C (129214182): ubiquitin-conjugating enzyme E2 C [K06688; EC 2.3.2.23]
* UBE2D3 (129206478): ubiquitin-conjugating enzyme E2 D [K06689; EC 2.3.2.23]
* UBE2D1 (129209053): ubiquitin-conjugating enzyme E2 D [K06689; EC 2.3.2.23]
* UBE2D2 (129213018): ubiquitin-conjugating enzyme E2 D [K06689; EC 2.3.2.23]
* RHOBTB2 (129196678): Rho-related BTB domain-containing protein 1/2 [K07868]
* 129206365: Rho-related BTB domain-containing protein 1/2 [K07868]
* RHOBTB1 (129208975): Rho-related BTB domain-containing protein 1/2 [K07868]
* MID1 (129214445): midline 1 [K08285; EC 2.3.2.27]
* UBC (129213562): ubiquitin B/C [K08770]
* UBB (129215164): ubiquitin B/C [K08770]
* STUB1 (129213471): STIP1 homology and U-box containing protein 1 [K09561; EC 2.3.2.27]
* FBXO2 (129215814): F-box protein 2 [K10099]
* DDB2 (129207160): DNA damage-binding protein 2 [K10140]
* COP1 (129209538): E3 ubiquitin-protein ligase RFWD2 [K10143; EC 2.3.2.27]
* RCHY1 (129205799): RING finger and CHY zinc finger domain-containing protein 1 [K10144; EC 2.3.2.27]
* FBXW7 (129205922): F-box and WD-40 domain protein 7 [K10260]
* FBXW8 (129213738): F-box and WD-40 domain protein 8 [K10264]
* KLHL13 (129212034): kelch-like protein 9/13 [K10447]
* DET1 (129210875): de-etiolated-1 [K10571]
* UBE2B (129212584): ubiquitin-conjugating enzyme E2 B [K10574; EC 2.3.2.23]
* UBE2G1 (129215118): ubiquitin-conjugating enzyme E2 G1 [K10575; EC 2.3.2.23]
* UBE2H (129215407): ubiquitin-conjugating enzyme E2 H [K10576; EC 2.3.2.23]
* UBE2I (129213276): ubiquitin-conjugating enzyme E2 I [K10577]
* UBE2J1 (129203931): ubiquitin-conjugating enzyme E2 J1 [K10578; EC 2.3.2.23]
* UBE2M (129198850): ubiquitin-conjugating enzyme E2 M [K10579; EC 2.3.2.34]
* UBE2O (129214524): ubiquitin-conjugating enzyme E2 O [K10581; EC 2.3.2.24]
* UBE2Q1 (129197647): ubiquitin-conjugating enzyme E2 Q [K10582; EC 2.3.2.23]
* UBE2Q2 (129210561): ubiquitin-conjugating enzyme E2 Q [K10582; EC 2.3.2.23]
* UBE2Z (129195560): ubiquitin-conjugating enzyme E2 Z [K10585; EC 2.3.2.23]
* BIRC6 (129204515): baculoviral IAP repeat-containing protein 6 (apollon) [K10586; EC 2.3.2.23]
* UBE3A (129215758): ubiquitin-protein ligase E3 A [K10587; EC 2.3.2.26]
* UBE3B (129213733): ubiquitin-protein ligase E3 B [K10588; EC 2.3.2.26]
* UBE3C (129202143): ubiquitin-protein ligase E3 C [K10589; EC 2.3.2.26]
* TRIP12 (129210122): E3 ubiquitin-protein ligase TRIP12 [K10590; EC 2.3.2.26]
* NEDD4 (129210684): E3 ubiquitin-protein ligase NEDD4 [K10591; EC 2.3.2.26]
* HUWE1 (129198932): E3 ubiquitin-protein ligase HUWE1 [K10592; EC 2.3.2.26]
* UBR5 (129202438): E3 ubiquitin-protein ligase EDD1 [K10593; EC 2.3.2.26]
* HERC2 (129201901): E3 ubiquitin-protein ligase HERC2 [K10595; EC 2.3.2.26]
* UBE4B (129215750): ubiquitin conjugation factor E4 B [K10597; EC 2.3.2.27]
* PPIL2 (129213754): peptidyl-prolyl cis-trans isomerase-like 2 [K10598; EC 5.2.1.8]
* PRPF19 (129207268): pre-mRNA-processing factor 19 [K10599; EC 2.3.2.27]
* SYVN1 (129198709): E3 ubiquitin-protein ligase synoviolin [K10601; EC 2.3.2.27]
* MGRN1 (129213282): E3 ubiquitin-protein ligase MGRN1 [K10604; EC 2.3.2.27]
* FANCL (129204538): E3 ubiquitin-protein ligase FANCL [K10606; EC 2.3.2.27]
* TRIM32 (129215473): tripartite motif-containing protein 32 [K10607; EC 2.3.2.27]
* TRIM37 (129215079): tripartite motif-containing protein 37 [K10608; EC 2.3.2.27]
* CUL4A (129195551): cullin 4 [K10609]
* CUL4B (129211604): cullin 4 [K10609]
* DDB1 (129207339): DNA damage-binding protein 1 [K10610]
* CUL5 (129207663): cullin 5 [K10612]
* SAE1 (129200151): ubiquitin-like 1-activating enzyme E1 A [K10684; EC 6.2.1.45]
* UBA2 (129212229): ubiquitin-like 1-activating enzyme E1 B [K10685; EC 6.2.1.45]
* UBA3 (129211363): NEDD8-activating enzyme E1 [K10686; EC 6.2.1.64]
* UBE2W (129202301): ubiquitin-conjugating enzyme E2 W [K10688; EC 2.3.2.23, 2.3.2.25]
* UBA6 (129206079): ubiquitin-activating enzyme E1-like protein 2 [K10699; EC 6.2.1.45]
* ANAPC13 (129209874): anaphase-promoting complex subunit 13 [K12456]
* NEDD4L (129199988): E3 ubiquitin-protein ligase NEDD4-like [K13305; EC 2.3.2.26]
* BIRC2 (129200368): baculoviral IAP repeat-containing protein 2/3 [K16060]
* BIRC7 (129214207): baculoviral IAP repeat-containing protein 7/8 [K16061]
* PIAS2 (129199365): E3 SUMO-protein ligase PIAS2 [K16063; EC 2.3.2.-]
* PIAS3 (129197682): E3 SUMO-protein ligase PIAS3 [K16064; EC 2.3.2.-]
* PIAS4 (129197147): E3 SUMO-protein ligase PIAS4 [K16065; EC 2.3.2.27]
* 129203569: ubiquitin-conjugating enzyme E2 E [K20217; EC 2.3.2.23]
* UBE2E3 (129207811): ubiquitin-conjugating enzyme E2 E [K20217; EC 2.3.2.23]
* ANAPC15 (129198389): anaphase-promoting complex subunit 15 [K25228]
* 129201312: anaphase-promoting complex subunit 15 [K25228]
* ANAPC16 (129208510): anaphase-promoting complex subunit 16 [K25229]
